Organism: Mucilaginibacter terrigena. Proteins placed by automatic annotation (unreviewed entries).

Sub-pathway: heme O from protoheme
Step 1 of 1: heme o synthase (EC 2.5.1.141). Genes: cyoE (EWM62_16580, A0A4Q5LJY5)
  heme b + (2E,6E)-farnesyl diphosphate + H2O = Fe(II)-heme o + diphosphate [RHEA:28070]

Pathway: heme O biosynthesis (porphyrin-containing compound metabolism) in Mucilaginibacter terrigena.
